A KEGG organism pathway
Organism: Drosophila serrata (Eukaryotes > Animals > Insects > Diptera)
Projected from a reference pathway through KEGG orthologs, so not all of it need apply to this organism.

Reaction sequence 1:
Step 1: L-Glutamate => 4-Aminobutanoate. L-Glutamate <=> 4-Aminobutanoate + CO2 (R00261, EC 4.1.1.15). Catalysed by glutamate decarboxylase: Gad1 (110178682).
Step 2: 4-Aminobutanoate <=> Succinate semialdehyde. 4-Aminobutanoate + 2-Oxoglutarate <=> Succinate semialdehyde + L-Glutamate (R01648, EC 2.6.1.19). Catalysed by 4-aminobutyrate aminotransferase / (S)-3-amino-2-methylpropionate transaminase: Gabat (110189958).
Step 3: Succinate semialdehyde => Succinate. Succinate semialdehyde + NAD+ + H2O <=> Succinate + NADH + H+ (R00713, EC 1.2.1.24). Catalysed by succinate-semialdehyde dehydrogenase: Ssadh (110191764).

Reaction sequence 2 (genes listed for only part of it):
Step 1: Acetyl-CoA <=> Acetoacetyl-CoA. 2 Acetyl-CoA <=> CoA + Acetoacetyl-CoA (R00238, EC 2.3.1.9). Catalysed by acetyl-CoA C-acetyltransferase: Acat1 (110184531), Acat2 (110186976).
Step 2: Acetoacetyl-CoA + Acetyl-CoA => (S)-3-Hydroxy-3-methylglutaryl-CoA. (S)-3-Hydroxy-3-methylglutaryl-CoA + CoA <=> Acetyl-CoA + H2O + Acetoacetyl-CoA (R01978, EC 2.3.3.10). Catalysed by hydroxymethylglutaryl-CoA synthase: Hmgs (110181515).
Step 3: (S)-3-Hydroxy-3-methylglutaryl-CoA => Acetoacetate + Acetyl-CoA. (S)-3-Hydroxy-3-methylglutaryl-CoA <=> Acetyl-CoA + Acetoacetate (R01360, EC 4.1.3.4). Catalysed by hydroxymethylglutaryl-CoA lyase: Hmgcl (110185700).
Step 4: Acetoacetate <=> (R)-3-Hydroxybutanoate. (R)-3-Hydroxybutanoate + NAD+ <=> Acetoacetate + NADH + H+ (R01361, EC 1.1.1.30). Catalysed by 3-hydroxybutyrate dehydrogenase: 110183504.
Step 5: From the product of step 3: Acetoacetate => Acetone. Reaction R01366. No gene is listed for this step.

Further reactions:
  Acetoacetate <=> Acetoacetyl-CoA. Succinyl-CoA + Acetoacetate <=> Succinate + Acetoacetyl-CoA (R00410, EC 2.8.3.5). Catalysed by 3-oxoacid CoA-transferase: SCOT (110188888).
  Butanoyl-CoA => Crotonoyl-CoA. Butanoyl-CoA + FAD <=> FADH2 + Crotonoyl-CoA (R01175, EC 1.3.8.1). Catalysed by butyryl-CoA dehydrogenase: 110176614, Arc42 (110188404).
  Crotonoyl-CoA <=> (S)-3-Hydroxybutanoyl-CoA. (S)-3-Hydroxybutanoyl-CoA <=> Crotonoyl-CoA + H2O (R03026, EC 4.2.1.17). Catalysed by enoyl-CoA hydratase: Echs1 (110189403); enoyl-CoA hydratase / long-chain 3-hydroxyacyl-CoA dehydrogenase: Mtpalpha (110176800).
  2-Oxoglutarate => 2-Hydroxyglutarate. 2-Hydroxyglutarate + FAD <=> 2-Oxoglutarate + FADH2 (R03534, EC 1.1.99.2). Catalysed by 2-hydroxyglutarate dehydrogenase: L2HGDH (110176882).

This pathway is Butanoate metabolism - Drosophila serrata.
KEGG pathway dsr00650
Class: Metabolism > Carbohydrate metabolism

Modules complete in this genome:
  GABA (gamma-Aminobutyrate) shunt (M00027)
